Glycolysis in Phycicoccus duodecadis

Class: Carbohydrate degradation. Proteins placed by automatic annotation (unreviewed entries).

Sub-pathway: D-glyceraldehyde 3-phosphate and glycerone phosphate from D-glucose
Step 3 of 4: diphosphate--fructose-6-phosphate 1-phosphotransferase (EC 2.7.1.90). Genes: pfp (ATL31_2448, A0A2N3YL61)
  beta-D-fructose 6-phosphate + diphosphate = beta-D-fructose 1,6-bisphosphate + phosphate + H(+) [RHEA:13613]
Step 4 of 4: fructose-bisphosphate aldolase (EC 4.1.2.13). Genes: ATL31_2517 (A0A2N3YLD5)
  beta-D-fructose 1,6-bisphosphate = D-glyceraldehyde 3-phosphate + dihydroxyacetone phosphate [RHEA:14729]

Sub-pathway: D-glyceraldehyde 3-phosphate from glycerone phosphate
Step 1 of 1: triose-phosphate isomerase (EC 5.3.1.1). Genes: tpiA (ATL31_0032, A0A2N3YEJ0)
  D-glyceraldehyde 3-phosphate = dihydroxyacetone phosphate [RHEA:18585]

Sub-pathway: pyruvate from D-glyceraldehyde 3-phosphate
Step 2 of 5: phosphoglycerate kinase (EC 2.7.2.3). Genes: pgk (ATL31_0031, A0A2N3YEH3)
  (2R)-3-phosphoglycerate + ATP = (2R)-3-phospho-glyceroyl phosphate + ADP [RHEA:14801]
Step 3 of 5: phosphoglycerate mutase (2,3-diphosphoglycerate-dependent) (EC 5.4.2.11); phosphoglycerate mutase (2,3-diphosphoglycerate-independent) (EC 5.4.2.12). Genes: gpmA (ATL31_1456, A0A2N3YIH3)
  (2R)-2-phosphoglycerate = (2R)-3-phosphoglycerate [RHEA:15901]
Step 4 of 5: phosphopyruvate hydratase (EC 4.2.1.11). Genes: eno (ATL31_2293, A0A2N3YKR4)
  (2R)-2-phosphoglycerate = phosphoenolpyruvate + H2O [RHEA:10164]
Step 5 of 5: pyruvate kinase (EC 2.7.1.40). Genes: ATL31_3254 (A0A2N3YNJ1)
  pyruvate + ATP = phosphoenolpyruvate + ADP + H(+) [RHEA:18157]
